EMBL GEMs Marinomonas fungiae JCM 18476: Folate Metabolism
Organism: Marinomonas fungiae JCM 18476
9 reactions and 9 genes.
The model file names no subsystems; reactions are grouped by the subsystem or pathway that their identifiers have in BiGG, VMH, KEGG or MetaCyc, so a group may be only a fragment of its pathway.

1. Dihydrofolate reductase
   7,8-Dihydrofolate + NADP+ <=> NADPH + Folate  (cytosol)
   Genes: WP_055464188.1

2. Glycolaldehyde dehydrogenase, EC 1.2.1.21
   Glycolaldehyde + H2O + NAD+ => Glycolate + 2 H+ + NADH  (cytosol)
   Genes: WP_055463104.1

3. 2-amino-4-hydroxy-6-hydroxymethyldihydropteridine diphosphokinase
   ATP + 2 Amino 4 hydroxy 6 hydroxymethyl 7 8 dihydropteridine => AMP + H+ + 2 Amino 4 hydroxy 6 hydroxymethyl 7 8 dihydropteridine diphosphate  (cytosol)
   Genes: WP_055464507.1

4. Dihydropteroate synthase, EC 2.5.1.15
   4-Aminobenzoate + 2 Amino 4 hydroxy 6 hydroxymethyl 7 8 dihydropteridine diphosphate => Dihydropteroate + Diphosphate  (cytosol)
   Genes: WP_055463880.1

5. Methylenetetrahydrofolate dehydrogenase (NADP), EC 1.5.1.5
   5,10-Methylenetetrahydrofolate + NADP+ <=> 5,10-Methenyltetrahydrofolate + NADPH  (cytosol)
   Genes: WP_055464170.1

6. Methenyltetrahydrofolate cyclohydrolase, EC 3.5.4.9
   H2O + 5,10-Methenyltetrahydrofolate <=> 10-Formyltetrahydrofolate + H+  (cytosol)
   Genes: WP_055464170.1

7. Formyltetrahydrofolate deformylase, EC 3.5.1.10
   10-Formyltetrahydrofolate + H2O => Formate + H+ + 5,6,7,8-Tetrahydrofolate  (cytosol)
   Genes: WP_055461187.1 or WP_055463789.1

8. Tetrahydrofolate aminomethyltransferase, EC 2.1.2.10
   H2O + 5,10-Methenyltetrahydrofolate => 5-Formyltetrahydrofolate + H+  (cytosol)
   Genes: WP_055464308.1

9. Aminomethyltransferase, EC 2.1.2.10
   5-Formyltetrahydrofolate + H+ => H2O + 5,10-Methenyltetrahydrofolate  (cytosol)
   Genes: WP_055463679.1